A KEGG organism pathway
Organism: Paraburkholderia bryophila (Prokaryotes > Bacteria > Betaproteobacteria > Paraburkholderia)
Projected from a reference pathway through KEGG orthologs, so not all of it need apply to this organism.

Reactions:
di-trans,poly-cis-Undecaprenyl diphosphate => di-trans,poly-cis-Undecaprenyl phosphate. di-trans,poly-cis-Undecaprenyl diphosphate + H2O <=> di-trans,poly-cis-Undecaprenyl phosphate + Orthophosphate (R05627, EC 3.6.1.27). Catalysed by undecaprenyl-diphosphatase: NDK50_15210, NDK50_16665.
N-Acetyl-alpha-D-glucosaminyl-diphospho-ditrans,octacis-undecaprenol + UDP-N-acetyl-D-mannosamine => N-Acetyl-beta-D-mannosaminyl-(1->4)-N-acetyl-alpha-D-glucosaminyl-diphospho-ditrans,octacis-undecaprenol. UDP-N-acetyl-D-mannosamine + N-Acetyl-alpha-D-glucosaminyl-diphospho-ditrans,octacis-undecaprenol <=> N-Acetyl-beta-D-mannosaminyl-(1->4)-N-acetyl-alpha-D-glucosaminyl-diphospho-ditrans,octacis-undecaprenol + UDP (R06129, EC 2.4.1.187). Catalysed by N-acetylglucosaminyldiphosphoundecaprenol N-acetyl-beta-D-mannosaminyltransferase: NDK50_32715.

The pathway described above: Teichoic acid biosynthesis - Paraburkholderia bryophila
KEGG pathway pbry00552
Class: Metabolism > Glycan biosynthesis and metabolism

Teichoic acids (TAs) are a class of cell surface glycopolymers found in the cell wall of Gram-positive bacteria. They are anionic polymers consisting of glycerol phosphate (GroP) or ribitol phosphate (RboP) repeat units linked by phosphodiester bonds. There are two types of teichoic acids: wall teichoic acid (WTA), which is attached to peptidoglycan by a disaccharide linkage unit, and lipoteichoic acid (LTA), which is attached to the plasma membrane by the Glc-DAG anchor. The repat units of both WTA and LTA may further be modified by glycosyl residues and/or D-alanine esters, generating structural variations.
